# Limonene and pinene degradation - Streptomyces lavendulae subsp. lavendulae
KEGG pathway slx00903
Organism: Streptomyces lavendulae subsp. lavendulae (Prokaryotes > Bacteria > Actinomycetota > Streptomyces)
Genes are placed on KEGG's reference pathway by orthology. The organism may not use every step.
Class: Metabolism > Metabolism of terpenoids and polyketides

## Reactions
- Perillyl aldehyde => Perillic acid. Perillyl aldehyde + H2O + NAD+ <=> Perillic acid + NADH + H+ (R06366, EC 1.2.1.3). Catalysed by aldehyde dehydrogenase (NAD+): aldA (SLAV_15000), yfmT (SLAV_20955), geoB (SLAV_25615), ald2 (SLAV_28940), puuC (SLAV_30305).
- (R)-Limonene => Limonene-1,2-epoxide. (R)-Limonene + NADH + Oxygen + H+ <=> Limonene-1,2-epoxide + NAD+ + H2O (R06398, EC 1.14.13.107). Catalysed by limonene 1,2-monooxygenase: limB7 (SLAV_32745).
- (S)-Limonene => (4S)-Limonene-1,2-epoxide. (S)-Limonene + NADH + H+ + Oxygen <=> (4S)-Limonene-1,2-epoxide + NAD+ + H2O (R09385, EC 1.14.13.107). Catalysed by limonene 1,2-monooxygenase: limB7.
- (S)-Limonene => (4S)-Limonene-1,2-epoxide. (S)-Limonene + NADPH + Oxygen + H+ <=> (4S)-Limonene-1,2-epoxide + NADP+ + H2O (R09389, EC 1.14.13.107). Catalysed by limonene 1,2-monooxygenase: limB7.
- (R)-Limonene => Limonene-1,2-epoxide. (R)-Limonene + NADPH + Oxygen + H+ <=> Limonene-1,2-epoxide + NADP+ + H2O (R09393, EC 1.14.13.107). Catalysed by limonene 1,2-monooxygenase: limB7.
